Glucosinolate biosynthesis in Aggregatibacter kilianii
Subsystem of 2025884.3 (emmamglass/ProbioticsAndWomensHealth), a genome-scale metabolic model of Aggregatibacter kilianii. It holds 6 reactions and 1 gene.
The model file names no subsystems; reactions are grouped by the subsystem or pathway that their identifiers have in BiGG, VMH, KEGG or MetaCyc, so a group may be only a fragment of its pathway.
The model names genes by KEGG entries, such as aap:NT05HA_1566. These are probably homologs, not this organism's own genes.

1. 2-(2'-methylthio)ethylmalate hydroxymutase (rxn13975_c), EC 5.4.4.-
   2-(2'-Methylthio)ethylmalate ⇌ 3-(2'-Methylthio)ethylmalate  (cytosol)
   Genes: aap:NT05HA_1566

2. 2-(3'-methylthio)heptylmalate hydroxymutase (rxn14156_c), EC 5.4.4.-
   2-(7'-Methylthio)heptylmalate ⇌ 3-(7'-Methylthio)heptylmalate  (cytosol)
   Genes: aap:NT05HA_1566

3. 2-(3'-methylthio)butylmalate hydroxymutase (rxn14059_c), EC 5.4.4.-
   2-(4'-Methylthio)butylmalate ⇌ 3-(4'-Methylthio)butylmalate  (cytosol)
   Genes: aap:NT05HA_1566

4. 2-(3'-methylthio)pentylmalate hydroxymutase (rxn14278_c), EC 5.4.4.-
   2-(5'-Methylthio)pentylmalate ⇌ 3-(5'-Methylthio)pentylmalate  (cytosol)
   Genes: aap:NT05HA_1566

5. 2-(3'-methylthio)hexylmalate hydroxymutase (rxn13995_c), EC 5.4.4.-
   2-(6'-Methylthio)hexylmalate ⇌ 3-(6'-Methylthio)hexylmalate  (cytosol)
   Genes: aap:NT05HA_1566

6. 2-(3'-methylthio)propylmalate hydroxymutase (rxn14248_c), EC 5.4.4.-
   2-(3'-Methylthio)propylmalate ⇌ 3-(3'-Methylthio)propylmalate  (cytosol)
   Genes: aap:NT05HA_1566